UDP-N-acetyl-alpha-D-glucosamine biosynthesis in Georgenia ruanii

Class: Nucleotide-sugar biosynthesis. Proteins placed by automatic annotation (unreviewed entries).

Sub-pathway: UDP-N-acetyl-alpha-D-glucosamine from N-acetyl-alpha-D-glucosamine 1-phosphate
Step 1 of 1: UDP-N-acetylglucosamine diphosphorylase (EC 2.7.7.23); glucosamine-1-phosphate N-acetyltransferase (EC 2.3.1.157). Genes: glmU (GB882_05285, A0A7J9UUP9)
  N-acetyl-alpha-D-glucosamine 1-phosphate + UTP + H(+) = UDP-N-acetyl-alpha-D-glucosamine + diphosphate [RHEA:13509]
  alpha-D-glucosamine 1-phosphate + acetyl-CoA = N-acetyl-alpha-D-glucosamine 1-phosphate + CoA + H(+) [RHEA:13725]
